# Photosynthesis > photophosphorylation > photosystem I > PS-I complex > component PsaN

Organism: Trochodendron aralioides
Source: MapMan bin assignment (PLAZA 5.0)

Genes assigned to this bin (1):
- TAR381G0300

Identifier: 1.1.4.2.14
Parent bin: Photosynthesis > photophosphorylation > photosystem I > PS-I complex
